# Benzoate degradation - Caproicibacterium amylolyticum
KEGG pathway caml00362
Organism: Caproicibacterium amylolyticum (Prokaryotes > Bacteria > Clostridia > Caproicibacterium)
Genes are placed on KEGG's reference pathway by orthology. The organism may not use every step.
Class: Metabolism > Xenobiotics biodegradation and metabolism

Reactions
2-Carboxy-2,5-dihydro-5-oxofuran-2-acetate <=> 2-Oxo-2,3-dihydrofuran-5-acetate. 2-Carboxy-2,5-dihydro-5-oxofuran-2-acetate <=> 2-Oxo-2,3-dihydrofuran-5-acetate + CO2 (R03470, EC 4.1.1.44). Catalysed by 4-carboxymuconolactone decarboxylase: H6X83_09965.
(S)-3-Hydroxybutanoyl-CoA => Acetoacetyl-CoA. (S)-3-Hydroxybutanoyl-CoA + NADP+ <=> Acetoacetyl-CoA + NADPH + H+ (R01976, EC 1.1.1.157). Catalysed by 3-hydroxybutyryl-CoA dehydrogenase: H6X83_06055.
Acetoacetyl-CoA => Acetyl-CoA. 2 Acetyl-CoA <=> CoA + Acetoacetyl-CoA (R00238, EC 2.3.1.9). Catalysed by acetyl-CoA C-acetyltransferase: H6X83_06045.
Glutaconyl-1-CoA => Crotonoyl-CoA. Glutaconyl-1-CoA <=> Crotonoyl-CoA + CO2 (R03028, EC 1.3.8.6, 7.2.4.5). Catalysed by carboxybiotin decarboxylase: H6X83_01190, H6X83_05710; glutaconyl-CoA/methylmalonyl-CoA decarboxylase subunit gamma: H6X83_06425; glutaconyl-CoA/methylmalonyl-CoA decarboxylase subunit delta: H6X83_05705.
